Pathway: Pentose phosphate pathway - Caldicellulosiruptor kronotskyensis
KEGG pathway ckn00030
Organism: Caldicellulosiruptor kronotskyensis (Prokaryotes > Bacteria > other Bacillota > Caldicellulosiruptor)
Projected from a reference pathway through KEGG orthologs, so not all of it need apply to this organism.
Class: Metabolism > Carbohydrate metabolism

The pentose phosphate pathway is a process of glucose turnover that produces NADPH as reducing equivalents and pentoses as essential parts of nucleotides. There are two different phases in the pathway. One is irreversible oxidative phase in which glucose-6P is converted to ribulose-5P by oxidative decarboxylation, and NADPH is generated. The other is reversible non-oxidative phase in which phosphorylated sugars are interconverted to generate xylulose-5P, ribulose-5P, and ribose-5P. Phosphoribosyl pyrophosphate (PRPP) formed from ribose-5P is an activated compound used in the biosynthesis of histidine and purine/pyrimidine nucleotides. This pathway map also shows the Entner-Doudoroff pathway where 6-P-gluconate is dehydrated and then cleaved into pyruvate and glyceraldehyde-3P.

Pentose phosphate pathway, non-oxidative phase, fructose-6P => ribose-5P (module M00007, complete in this genome)
1) D-Fructose 6-phosphate + D-Glyceraldehyde 3-phosphate <=> D-Erythrose 4-phosphate + D-Xylulose 5-phosphate (R01067, EC 2.2.1.1). Catalysed by transketolase: Calkro_0226, Calkro_0597, Calkro_0598.
2) D-Erythrose 4-phosphate + D-Fructose 6-phosphate <=> Sedoheptulose 7-phosphate + D-Glyceraldehyde 3-phosphate. Sedoheptulose 7-phosphate + D-Glyceraldehyde 3-phosphate <=> D-Erythrose 4-phosphate + D-Fructose 6-phosphate (R08575, EC 2.2.1.2). Catalysed by transaldolase: Calkro_1221.
3) Sedoheptulose 7-phosphate + D-Glyceraldehyde 3-phosphate <=> D-Ribose 5-phosphate + D-Xylulose 5-phosphate (R01641, EC 2.2.1.1). Catalysed by transketolase: Calkro_0226, Calkro_0597, Calkro_0598.
4) D-Xylulose 5-phosphate <=> D-Ribulose 5-phosphate. D-Ribulose 5-phosphate <=> D-Xylulose 5-phosphate (R01529, EC 5.1.3.1). Catalysed by ribulose-phosphate 3-epimerase: Calkro_1647.
5) D-Ribulose 5-phosphate <=> D-Ribose 5-phosphate. D-Ribose 5-phosphate <=> D-Ribulose 5-phosphate (R01056, EC 5.3.1.6). Catalysed by ribose 5-phosphate isomerase B: Calkro_1994.

Pentose phosphate pathway (Pentose phosphate cycle) (module M00004, partly present)
1) beta-D-Glucose 6-phosphate => D-Glucono-1,5-lactone 6-phosphate. Reaction R02736 or R10907. No gene is listed for this step.
2) D-Glucono-1,5-lactone 6-phosphate => 6-Phospho-D-gluconate. Reaction R02035. No gene is listed for this step.
3) 6-Phospho-D-gluconate => D-Ribulose 5-phosphate. Reaction R01528 or R10221. No gene is listed for this step.
4) D-Ribulose 5-phosphate <=> D-Xylulose 5-phosphate. Reaction R01529 (Calkro_1647), as in step 4 of module M00007.
5) From the product of step 3: D-Ribulose 5-phosphate <=> D-Ribose 5-phosphate. Reaction R01056 (Calkro_1994), as in step 5 of module M00007.
6) D-Ribose 5-phosphate + D-Xylulose 5-phosphate <=> Sedoheptulose 7-phosphate + D-Glyceraldehyde 3-phosphate. Reaction R01641 (Calkro_0226, Calkro_0597, Calkro_0598), as in step 3 of module M00007.
7) Sedoheptulose 7-phosphate + D-Glyceraldehyde 3-phosphate <=> D-Erythrose 4-phosphate + D-Fructose 6-phosphate. Reaction R08575 (Calkro_1221), as in step 2 of module M00007.
8) D-Erythrose 4-phosphate + D-Xylulose 5-phosphate <=> D-Fructose 6-phosphate + D-Glyceraldehyde 3-phosphate. Reaction R01067 (Calkro_0226, Calkro_0597, Calkro_0598), as in step 1 of module M00007.
9) D-Fructose 6-phosphate <=> alpha-D-Glucose 6-phosphate. alpha-D-Glucose 6-phosphate <=> D-Fructose 6-phosphate (R13199, EC 5.3.1.9). Catalysed by glucose/mannose-6-phosphate isomerase: Calkro_2007.
10) alpha-D-Glucose 6-phosphate <=> beta-D-Glucose 6-phosphate (R02739, EC 5.3.1.9). Catalysed by glucose/mannose-6-phosphate isomerase: Calkro_2007.

Formaldehyde assimilation, ribulose monophosphate pathway (module M00345, partly present)
1) D-Ribulose 5-phosphate + Formaldehyde <=> D-arabino-Hex-3-ulose 6-phosphate. Reaction R05338. No gene is listed for this step.
2) D-arabino-Hex-3-ulose 6-phosphate <=> D-Fructose 6-phosphate. Reaction R05339. No gene is listed for this step.
3) D-Fructose 6-phosphate => D-Fructose 1,6-bisphosphate. ATP + D-Fructose 6-phosphate <=> ADP + D-Fructose 1,6-bisphosphate (R00756, EC 2.7.1.11). Catalysed by 6-phosphofructokinase 1: Calkro_1436; ATP-dependent phosphofructokinase / diphosphate-dependent phosphofructokinase: Calkro_0890.
4) D-Fructose 1,6-bisphosphate <=> D-Glyceraldehyde 3-phosphate. D-Fructose 1,6-bisphosphate <=> Glycerone phosphate + D-Glyceraldehyde 3-phosphate (R01068, EC 4.1.2.13). Catalysed by fructose-bisphosphate aldolase, class II: Calkro_0560, Calkro_0142, Calkro_2005.

Further reactions
  2-Dehydro-3-deoxy-6-phospho-D-gluconate <=> D-Glyceraldehyde 3-phosphate + Pyruvate (R05605, EC 4.1.2.14). Catalysed by 2-dehydro-3-deoxyphosphogluconate aldolase / (4S)-4-hydroxy-2-oxoglutarate aldolase: Calkro_0146.
  D-Ribose 5-phosphate <=> 5-Phospho-alpha-D-ribose 1-diphosphate. ATP + D-Ribose 5-phosphate <=> AMP + 5-Phospho-alpha-D-ribose 1-diphosphate (R01049, EC 2.7.6.1). Catalysed by ribose-phosphate pyrophosphokinase: Calkro_1990.
  D-Glyceraldehyde => D-Glycerate. D-Glyceraldehyde + H2O + Oxidized ferredoxin <=> D-Glycerate + H+ + Reduced ferredoxin (R08571, EC 1.2.7.5). Catalysed by aldehyde:ferredoxin oxidoreductase: Calkro_1832.
  2-Dehydro-3-deoxy-D-gluconate => 2-Dehydro-3-deoxy-6-phospho-D-gluconate. ATP + 2-Dehydro-3-deoxy-D-gluconate <=> ADP + 2-Dehydro-3-deoxy-6-phospho-D-gluconate (R01541, EC 2.7.1.45). Catalysed by 2-dehydro-3-deoxygluconokinase: Calkro_0147.
  D-Fructose 6-phosphate <=> D-Fructose 1,6-bisphosphate. Diphosphate + D-Fructose 6-phosphate <=> Orthophosphate + D-Fructose 1,6-bisphosphate (R00764, EC 2.7.1.90). Catalysed by ATP-dependent phosphofructokinase / diphosphate-dependent phosphofructokinase: Calkro_0890.
  alpha-D-Glucose 6-phosphate <=> beta-D-Fructose 6-phosphate (R02740, EC 5.3.1.9). Catalysed by glucose/mannose-6-phosphate isomerase: Calkro_2007.
  alpha-D-Ribose 1-phosphate <=> D-Ribose 5-phosphate (R01057, EC 5.4.2.7). Catalysed by phosphopentomutase: Calkro_0940.
  2-Deoxy-D-ribose 1-phosphate <=> 2-Deoxy-D-ribose 5-phosphate (R02749, EC 5.4.2.7). Catalysed by phosphopentomutase: Calkro_0940.
  2-Deoxy-D-ribose 5-phosphate <=> D-Glyceraldehyde 3-phosphate. 2-Deoxy-D-ribose 5-phosphate <=> D-Glyceraldehyde 3-phosphate + Acetaldehyde (R01066, EC 4.1.2.4). Catalysed by deoxyribose-phosphate aldolase: Calkro_0939.

Compounds on the reference map, across all species
Pyruvate; D-Glucose; D-Fructose 6-phosphate; D-Ribose 5-phosphate; D-Glyceraldehyde 3-phosphate; 5-Phospho-alpha-D-ribose 1-diphosphate; D-Ribose; 3-Phospho-D-glycerate; D-Glucono-1,5-lactone; D-Ribulose 5-phosphate; 2-Dehydro-3-deoxy-D-gluconate; beta-D-Glucose; D-Xylulose 5-phosphate; D-Gluconic acid; D-Glycerate; D-Erythrose 4-phosphate; 6-Phospho-D-gluconate; D-Fructose 1,6-bisphosphate; D-Glyceraldehyde; alpha-D-Ribose 1-phosphate; 2-Phospho-D-glycerate; alpha-D-Glucose 6-phosphate; 2-Deoxy-D-ribose 1-phosphate; 2-Deoxy-D-ribose 5-phosphate; D-Ribose 1,5-bisphosphate; beta-D-Glucose 6-phosphate; D-Ribulose 1,5-bisphosphate; 6-Phospho-2-dehydro-D-gluconate; D-Glucono-1,5-lactone 6-phosphate; Deoxyribose; Sedoheptulose; 2-Amino-2-deoxy-D-gluconate; 2-Dehydro-3-deoxy-6-phospho-D-gluconate; Sedoheptulose 7-phosphate; D-arabino-Hex-3-ulose 6-phosphate; 2-Keto-D-gluconic acid; D-Glucosaminate-6-phosphate

Modules complete in this genome
  Glucuronate degradation, glucuronate => pyruvate + glyceraldehyde-3P (M00061)
  PRPP biosynthesis, ribose-5P => PRPP (M00005)
  Pentose phosphate pathway, non-oxidative phase, fructose-6P => ribose-5P (M00007)

Related pathways
  Glycolysis / Gluconeogenesis; Pentose and glucuronate interconversions; Galactose metabolism; Purine metabolism; Pyrimidine metabolism; Histidine metabolism; Glyoxylate and dicarboxylate metabolism; Vitamin B6 metabolism
